L-threonine biosynthesis in Neisseria weaveri

Class: Amino-acid biosynthesis. Proteins placed by automatic annotation (unreviewed entries).

Sub-pathway: L-threonine from L-aspartate
Step 1 of 5: aspartate kinase (EC 2.7.2.4). Genes: lysC (NCTC12742_00653, A0A3S5A8Y8)
  L-aspartate + ATP = 4-phospho-L-aspartate + ADP [RHEA:23776]
Step 2 of 5: aspartate-semialdehyde dehydrogenase (EC 1.2.1.11). Genes: asd (NCTC12742_02077, A0A3S5F9W9)
  L-aspartate 4-semialdehyde + phosphate + NADP(+) = 4-phospho-L-aspartate + NADPH + H(+) [RHEA:24284]
Step 4 of 5: homoserine kinase (EC 2.7.1.39). Genes: thrB (NCTC12742_00837, A0A3S4ZKU6)
  L-homoserine + ATP = O-phospho-L-homoserine + ADP + H(+) [RHEA:13985]

Not placed at a step:
Other members. Genes: hom (NCTC12742_01852, A0A3S5ABY1)
